MapMan bin: Vesicle trafficking > Golgi-ER retrograde trafficking > Coat protein I (COPI) coatomer machinery > coat protein complex > subunit alpha
Species: Asparagus officinalis
Database: MapMan bin assignment (PLAZA 5.0)
Identifier: 22.2.1.1.1
Parent bin: Vesicle trafficking > Golgi-ER retrograde trafficking > Coat protein I (COPI) coatomer machinery > coat protein complex

Genes assigned to this bin (2):
- evm.TU.AsparagusV1_03.1565.V1.1
- evm.TU.AsparagusV1_07.3590.V1.1
